Naphthalene degradation - Halomonas alkalicola
KEGG pathway halw00626
Organism: Halomonas alkalicola (Prokaryotes > Bacteria > other Gammaproteobacteria > Halomonas)
Derived from the reference map by orthology, which does not show that the pathway is active here.
Only part of this genome's gene assignments is listed here.
Class: Metabolism > Xenobiotics biodegradation and metabolism

Reactions:
1-Hydroxymethylnaphthalene => 1-Naphthaldehyde. 1-Hydroxymethylnaphthalene + NAD+ <=> 1-Naphthaldehyde + NADH + H+ (R06917, EC 1.1.1.1). Catalysed by S-(hydroxymethyl)glutathione dehydrogenase / alcohol dehydrogenase: B6N23_06410; alcohol dehydrogenase, propanol-preferring: adhP (B6N23_13750), B6N23_15580.
(2-Naphthyl)methanol => 2-Naphthaldehyde. (2-Naphthyl)methanol + NAD+ <=> 2-Naphthaldehyde + NADH + H+ (R06927, EC 1.1.1.1). Catalysed by S-(hydroxymethyl)glutathione dehydrogenase / alcohol dehydrogenase: B6N23_06410; alcohol dehydrogenase, propanol-preferring: adhP, B6N23_15580.
